Photosystem I in Rhodopirellula baltica SH 1

Genome GCF_000196115.1 (Planctomycetota); 1 of 17 orthologous groups present.

- Ycf37, Photosystem I assembly protein Ycf37, contains TPR repeats (COG5714): RB_RS17895 (WP_231845749.1, 986 aa), RB_RS27650 (WP_164922636.1, 537 aa)
Not found in this genome: PsaA (COG5701), PsaB (COG5702), PsaC (COG5703), PsaD (COG5704), PsaE (COG5705), PsaF (COG5706), PsaI (COG5707), PsaJ (COG5708), PsaK (COG5709), PsaL (COG5710), PsaM (COG5711), Ycf4 (COG5712), Ycf3 (COG5713), Ycf33 (COG5715), LHCA5 (COG5743), PsaX (COG5745)
